# Photosynthesis > photophosphorylation > photosystem I > PS-I complex > apoprotein component PsaA

Organism: Glycine max
Source: MapMan bin assignment (MapMan store resource 533)

Genes assigned to this bin (1):
- psaA (photosystem I P700 chlorophyll a apoprotein A1)

Identifier: 1.1.4.2.1
Parent bin: Photosynthesis > photophosphorylation > photosystem I > PS-I complex
